Organism: Morus notabilis
Source: PlantRegMap
Method: promoter motif matches that lie in conserved elements or pass the FunTFBS conservation filter

Targets with a functional binding site (FunTFBS) (3):
hypothetical, L484_011427, L484_011691

Targets with a motif in a conserved element (37):
L484_003011 L484_008543 L484_015660 L484_002532 L484_007080 L484_013979 L484_002885 L484_011465 L484_020655 L484_005750 L484_002533 L484_022513 L484_016694 L484_013616 L484_021800 L484_024826 L484_019694 L484_012623 L484_009265 L484_026576 L484_013173 L484_010404 L484_000845 L484_003485 L484_023808
L484_010682 L484_021801 L484_002546 L484_025355 L484_026380 L484_006764 L484_015777 L484_021431 L484_012700 L484_026031 L484_024760 L484_020528

Regulon: L484_007767 targets
